Propanoate degradation in Novimethylophilus kurashikiensis

Class: Organic acid metabolism. Proteins placed by automatic annotation (unreviewed entries).

Member: aconitate hydratase (EC 4.2.1.3); 2-methylcitrate dehydratase (EC 4.2.1.79). Genes: prpD (NMK_2508, A0A2R5F9N2)
  citrate = D-threo-isocitrate [RHEA:10336]
  (2S,3S)-2-methylcitrate = 2-methyl-cis-aconitate + H2O [RHEA:17725]
Member: methylisocitrate lyase (EC 4.1.3.30). Genes: prpB (NMK_2506, A0A2R5FA44)
  (2S,3R)-3-hydroxybutane-1,2,3-tricarboxylate = pyruvate + succinate [RHEA:16809]
